A KEGG organism pathway
Organism: Phycisphaera mikurensis (Prokaryotes > Bacteria > Planctomycetota > Phycisphaera)
Projected from a reference pathway through KEGG orthologs, so not all of it need apply to this organism.

## Interactions and regulation (reference wiring, genes placed by orthology)
* Key: -> activation, -| inhibition, => induced expression, =| repressed expression, --- binding, -+- dissociation, ..> indirect effect, -/- lost interaction, ... state change.
* the complex of fliN + fliM + fliG ..> the complex of motA + motB/PSMK_04800 [motB]

## Genes
* fliG (PSMK_21730): flagellar motor switch protein FliG [K02410]
* fliM (PSMK_19810): flagellar motor switch protein FliM [K02416]
* fliN (PSMK_02830): putative flagellar motor switch protein FliN [K02417]
* fliN (PSMK_23540): flagellar motor switch protein FliN [K02417]
* motA (PSMK_17610): chemotaxis protein MotA [K02556]
* PSMK_04800: hypothetical protein [K02557]
* motB (PSMK_17620): putative chemotaxis protein MotB [K02557]

This pathway is Bacterial chemotaxis - Phycisphaera mikurensis.
KEGG pathway phm02030
Class: Cellular Processes > Cell motility
